Nucleotide Salvage Pathway in Chitinibacter tainanensis DSM 15459
Subsystem of EMBL GEMs Chitinibacter tainanensis DSM 15459, a genome-scale metabolic model of Chitinibacter tainanensis DSM 15459. It holds 97 reactions and 54 genes.
The model file names no subsystems; reactions are grouped by the subsystem or pathway that their identifiers have in BiGG, VMH, KEGG or MetaCyc, so a group may be only a fragment of its pathway.

- AMP + ATP <=> 2 ADP in the cytosol. Adenylate kinase (EC 2.7.4.3), encoded by WP_028449077.1.
- AMP + GTP <=> ADP + GDP in the cytosol. Adentylate kinase (GTP) (EC 2.7.4.4), no gene assigned.
- ATP => CAMP + Diphosphate in the cytosol. Adenylate cyclase (EC 4.6.1.1), encoded by WP_028448758.1 or WP_051258752.1.
- CAMP + H2O => AMP + H+ in the cytosol. 3',5'-cyclic-nucleotide phosphodiesterase (EC 3.1.4.53), encoded by WP_028448517.1 or WP_028448759.1 or WP_028449507.1.
- 2 ATP + H+ => P1,P4-Bis(5'-adenosyl) tetraphosphate + Diphosphate in the cytosol. Ap4A synthetase (EC 2.7.7), encoded by WP_028449334.1.
- P1,P4-Bis(5'-adenosyl) tetraphosphate + H2O => 2 ADP + 2 H+ in the cytosol. Ap4A hydrolase (EC 3.6.1.41), encoded by WP_028448417.1.
- ATP + H+ + H2O => ITP + Ammonium in the cytosol. ATP amine hydrolysis (spontaneous) (EC 3.5.4.18), spontaneous (no gene).
- AMP + ITP <=> ADP + IDP in the cytosol. Adentylate kinase (ITP), no gene assigned.
- H2O + ITP => H+ + IDP + Phosphate in the cytosol. Nucleoside-triphosphatase (ITP) (EC 3.6.1.5), encoded by WP_028449308.1.
- H2O + ITP => H+ + IMP + Diphosphate in the cytosol. Nucleoside triphosphate pyrophosphorylase (itp) (EC 3.6.1.8), encoded by WP_028449478.1.
- H2O + IMP => Inosine + Phosphate in the cytosol. 5'-nucleotidase (IMP) (EC 3.1.3.5), encoded by WP_028449351.1.
- H2O + Inosine => Hypoxanthine + D-Ribose in the cytosol. Inosine hydrolase (EC 3.2.2.8), no gene assigned.
- Hypoxanthine + 5-Phospho-alpha-D-ribose 1-diphosphate => IMP + Diphosphate in the cytosol. Hypoxanthine phosphoribosyltransferase (Hypoxanthine) (EC 2.4.2.8), encoded by WP_028449372.1.
- Deoxyinosine + Phosphate <=> 2-Deoxy-D-ribose 1-phosphate + Hypoxanthine in the cytosol. Purine-nucleoside phosphorylase (Deoxyinosine) (EC 2.4.2.4), no gene assigned.
- Deoxyadenosine + Phosphate <=> 2-Deoxy-D-ribose 1-phosphate + Adenine in the cytosol. Purine-nucleoside phosphorylase (Deoxyadenosine) (EC 2.4.2.1), no gene assigned.
- Adenine + 5-Phospho-alpha-D-ribose 1-diphosphate => AMP + Diphosphate in the cytosol. Adenine phosphoribosyltransferase (EC 2.4.2.8), encoded by WP_034619134.1.
- ATP + Inosine => ADP + H+ + IMP in the cytosol. Insosine kinase (EC 2.7.1.73), no gene assigned.
- Cytosine + H+ + H2O => Ammonium + Uracil in the cytosol. Cytosine deaminase (EC 3.5.4.1), encoded by WP_084414745.1.
- 5-Phospho-alpha-D-ribose 1-diphosphate + Uracil => Diphosphate + UMP in the cytosol. Uracil phosphoribosyltransferase (EC 2.4.2.9), encoded by WP_028450935.1.
- H2O + UMP => Phosphate + Uridine in the cytosol. 5'-nucleotidase (UMP) (EC 3.1.3.5), encoded by WP_028449351.1.
- ATP + Uridine => ADP + H+ + UMP in the cytosol. Uridine kinase  ATPUridine (EC 2.7.1.48), encoded by WP_028450962.1.
- ATP + UMP <=> ADP + UDP in the cytosol. UMP kinase (EC 2.7.4.4), encoded by WP_028449031.1 or WP_034618698.1.
- GTP + Uridine => GDP + H+ + UMP in the cytosol. Uridine kinase (GTP:Uridine) (EC 2.7.1.48), encoded by WP_028450962.1.
- ATP + CMP <=> ADP + CDP in the cytosol. Cytidylate kinase (CMP) (EC 2.7.4.25), encoded by WP_028449031.1.
- ATP + CDP <=> ADP + CTP in the cytosol. Nucleoside-diphosphate kinase (ATP:CDP) (EC 2.7.4.6), encoded by WP_028450725.1.
- CTP + H2O => CDP + H+ + Phosphate in the cytosol. Nucleoside-triphosphatase (CTP) (EC 3.6.1.5), encoded by WP_028449308.1.
- CDP + Reduced thioredoxin => DCDP + H2O + Oxidized thioredoxin in the cytosol. Ribonucleoside-diphosphate reductase (CDP) (EC 1.17.4.1), encoded by WP_028448612.1 or WP_028448993.1 or (WP_028450801.1 and WP_028450804.1).
- ATP + DCMP <=> ADP + DCDP in the cytosol. Cytidylate kinase (dCMP) (EC 2.7.4.25), encoded by WP_028449031.1.
- ATP + DCDP <=> ADP + DCTP in the cytosol. Nucleoside-diphosphate kinase (ATP:dCDP) (EC 2.7.4.6), encoded by WP_028450725.1.
- DCTP + H+ + H2O => DUTP + Ammonium in the cytosol. DCTP deaminase (EC 3.5.4.13), encoded by WP_028449421.1.
- DUTP + H2O => DUMP + H+ + Diphosphate in the cytosol. DUTP diphosphatase (EC 3.6.1.23), encoded by WP_028450911.1.
- DUMP + H2O => Deoxyuridine + Phosphate in the cytosol. 5'-nucleotidase (dUMP) (EC 3.1.3.89), encoded by WP_028449351.1.
- ATP + Deoxyuridine => ADP + DUMP + H+ in the cytosol. Deoxyuridine kinase (ATP:Deoxyuridine) (EC 2.7.1.21), no gene assigned.
- DUMP + 5,10-Methylenetetrahydrofolate => 7,8-Dihydrofolate + DTMP in the cytosol. Thymidylate synthase (EC 2.1.1.45), encoded by WP_028448559.1 or WP_028448798.1.
- ATP + DTMP <=> ADP + DTDP in the cytosol. DTMP kinase (EC 2.7.4.9), encoded by WP_028449519.1.
- ATP + DTDP <=> ADP + DTTP in the cytosol. Nucleoside-diphosphate kinase (ATP:dTDP) (EC 2.7.4.6), encoded by WP_028450725.1.
- DTMP + H2O => Phosphate + Thymidine in the cytosol. 5'-nucleotidase (dTMP) (EC 3.1.3.89), encoded by WP_028449351.1.
- ATP + Thymidine => ADP + DTMP + H+ in the cytosol. Thymidine kinase (ATP:thymidine) (EC 2.7.1.21), no gene assigned.
- ATP + DUMP <=> ADP + DUDP in the cytosol. Uridylate kinase (dUMP) (EC 2.7.4.9), encoded by WP_034618698.1.
- ATP + DUDP <=> ADP + DUTP in the cytosol. Nucleoside-diphosphate kinase (ATP:dUDP) (EC 2.7.4.6), encoded by WP_028450725.1.
- DCTP + H2O => DCMP + H+ + Diphosphate in the cytosol. Nucleoside triphosphate pyrophosphorylase (dctp) (EC 3.6.1.65), encoded by WP_051258756.1.
- DCMP + H2O => Deoxycytidine + Phosphate in the cytosol. 5'-nucleotidase (dCMP) (EC 3.1.3.89), encoded by WP_028449351.1.
- CTP + H2O => CMP + H+ + Diphosphate in the cytosol. Nucleoside triphosphate pyrophosphorylase (ctp) (EC 3.6.1.8), encoded by WP_051258756.1.
- CTP + Reduced thioredoxin => DCTP + H2O + Oxidized thioredoxin in the cytosol. Ribonucleoside triphosphate reductase  CTP (EC 1.17.4.2), encoded by WP_028449986.1.
- 2 GTP => 2 Diphosphate + Cyclic diguanosine monophosphate in the cytosol. Diguanylate cyclase, encoded by WP_028448517.1 or WP_028448544.1 or WP_028449209.1 or WP_028449615.1 or WP_028449888.1 or WP_028449978.1 or WP_028450230.1 or WP_028450231.1 or WP_028450530.1 or WP_028450582.1 or WP_028450746.1 or WP_034619745.1 or WP_051258669.1 or WP_051258821.1 or WP_051258843.1 or WP_051258926.1.
- GTP + H+ + H2O => Ammonium + XTP in the cytosol. GTP amine hydrolysis (spontaneous), spontaneous (no gene).
- H2O + XTP => H+ + Diphosphate + Xanthosine 5'-phosphate in the cytosol. Nucleoside triphosphate pyrophosphorylase (xtp) (EC 3.6.1.66), encoded by WP_028449478.1.
- H2O + Xanthosine 5'-phosphate => Phosphate + Xanthosine in the cytosol. 5'-nucleotidase (XMP) (EC 3.1.3.5), encoded by WP_028449351.1.
- Phosphate + Xanthosine <=> Alpha-D-Ribose 1-phosphate + Xanthine in the cytosol. Purine-nucleoside phosphorylase (Xanthosine) (EC 2.4.2.1), no gene assigned.
- Guanosine + Phosphate <=> Guanine + Alpha-D-Ribose 1-phosphate in the cytosol. Purine-nucleoside phosphorylase (Guanosine) (EC 2.4.2.15), no gene assigned.
- Guanine + 5-Phospho-alpha-D-ribose 1-diphosphate => GMP + Diphosphate in the cytosol. Guanine phosphoribosyltransferase (EC 2.4.2.8), encoded by WP_028449372.1.
- ATP + GMP <=> ADP + GDP in the cytosol. Guanylate kinase (GMP:ATP) (EC 2.7.4.8), encoded by WP_028449536.1.
- GMP + H2O => Guanosine + Phosphate in the cytosol. 5'-nucleotidase (GMP) (EC 3.1.3.5), encoded by WP_028449351.1.
- H2O + NAD+ + Xanthine => H+ + NADH + Urate in the cytosol. Xanthine dehydrogenase (EC 1.17.1.4), encoded by WP_028450180.1.
- GTP => 3',5'-Cyclic GMP + Diphosphate in the cytosol. Guanylate cyclase (EC 4.6.1.2), encoded by WP_028448758.1.
- 3',5'-Cyclic GMP + H2O => GMP + H+ in the cytosol. 3',5'-cyclic-nucleotide phosphodiesterase (EC 3.1.4.35), encoded by WP_028448517.1.
- H2O + 5-Phosphoguanylyl(3->5)guanosine => 2 GMP + H+ in the cytosol. Linear diguanylate phosphodiesterase, no gene assigned.
- ATP + GDP <=> ADP + GTP in the cytosol. Nucleoside-diphosphate kinase (ATP:GDP) (EC 2.7.4.6), encoded by WP_028450725.1.
- ATP + UDP <=> ADP + UTP in the cytosol. Nucleoside-diphosphate kinase (ATP:UDP) (EC 2.7.4.6), encoded by WP_028450725.1.
- Reduced thioredoxin + UTP => DUTP + H2O + Oxidized thioredoxin in the cytosol. Ribonucleoside triphosphate reductase  UTP (EC 1.17.4.2), encoded by WP_028449986.1.
- ATP + H+ + Nicotinate D-ribonucleotide <=> Deamino-NAD+ + Diphosphate in the cytosol. Nicotinate-nucleotide adenylyltransferase (EC 2.7.7.18), encoded by WP_028450077.1.
- H2O + Xanthosine 5'-phosphate => Phosphate + Xanthosine in the periplasm. 5'-nucleotidase (XMP) (EC 3.1.3.5), encoded by WP_028450502.1.
- H2O + IMP => Inosine + Phosphate in the periplasm. 5'-nucleotidase (IMP) (EC 3.1.3.5), encoded by WP_028450502.1.
- H2O + UMP => Phosphate + Uridine in the periplasm. 5'-nucleotidase (UMP) (EC 3.1.3.5), encoded by WP_028450502.1.
- DCMP + H2O => Deoxycytidine + Phosphate in the periplasm. 5'-nucleotidase (dCMP) (EC 3.1.3.89), encoded by WP_028450502.1.
- CMP + H2O => Cytidine + Phosphate in the cytosol. 5'-nucleotidase (CMP) (EC 3.1.3.91), encoded by WP_028449351.1.
- ATP + Cytidine => ADP + CMP + H+ in the cytosol. ATP:cytidine 5'-phosphotransferase (EC 2.7.1.48), encoded by WP_028450962.1.
- Cytidine + GTP => CMP + GDP + H+ in the cytosol. Cytidine kinase (GTP) (EC 2.7.1.48), encoded by WP_028450962.1.
- CMP + H2O => Cytidine + Phosphate in the periplasm. 5'-nucleotidase (CMP) (EC 3.1.3.91), encoded by WP_028450502.1.
- DTMP + H2O => Phosphate + Thymidine in the periplasm. 5'-nucleotidase (dTMP) (EC 3.1.3.89), encoded by WP_028450502.1.
- DAMP + H2O => Deoxyadenosine + Phosphate in the periplasm. 5'-nucleotidase (dAMP) (EC 3.1.3.89), encoded by WP_028450502.1.
- AMP + H2O => Adenosine + Phosphate in the cytosol. 5'-nucleotidase (AMP) (EC 3.1.3.5), encoded by WP_028449351.1.
- Adenosine + H+ + H2O => Inosine + Ammonium in the cytosol. Adenosine deaminase (EC 3.5.4.4), encoded by WP_034619862.1.
- Adenosine + ATP => ADP + AMP + H+ in the cytosol. Adenosine kinase (EC 2.7.1.74), encoded by WP_028450486.1.
- AMP + H2O => Adenosine + Phosphate in the periplasm. 5'-nucleotidase (AMP) (EC 3.1.3.5), encoded by WP_028450502.1.
- DGMP + H2O => Deoxyguanosine + Phosphate in the periplasm. 5'-nucleotidase (dGMP) (EC 3.1.3.89), encoded by WP_028450502.1.
- GMP + H2O => Guanosine + Phosphate in the periplasm. 5'-nucleotidase (GMP) (EC 3.1.3.5), encoded by WP_028450502.1.
- GTP + H2O => GDP + H+ + Phosphate in the cytosol. Nucleoside-triphosphatase (GTP) (EC 3.6.5.6), encoded by WP_028449308.1.
- GTP + H2O => GMP + H+ + Diphosphate in the cytosol. Nucleoside triphosphate pyrophosphorylase (gtp) (EC 3.6.1.8), encoded by WP_051258756.1.
- ADP + Reduced thioredoxin => DADP + H2O + Oxidized thioredoxin in the cytosol. Ribonucleoside-diphosphate reductase (ADP) (EC 1.17.4.1), encoded by WP_028448612.1 or WP_028448993.1 or (WP_028450801.1 and WP_028450804.1).
- ATP + DAMP <=> ADP + DADP in the cytosol. Deoxyadenylate kinase (EC 2.7.4.3), encoded by WP_028449077.1 or WP_028449980.1.
- ATP + DADP <=> ADP + DATP in the cytosol. Nucleoside-diphosphate kinase (ATP:dADP) (EC 2.7.4.6), encoded by WP_028450725.1.
- DATP + H+ + H2O => DITP + Ammonium in the cytosol. DATP amine hydrolysis (spontaneous), spontaneous (no gene).
- DITP + H2O => DIMP + H+ + Diphosphate in the cytosol. Nucleoside triphosphate pyrophosphorylase (ditp) (EC 3.6.1.66), encoded by WP_028449478.1.
- DIMP + H2O => Deoxyinosine + Phosphate in the cytosol. 5'-nucleotidase (dIMP), encoded by WP_028449351.1.
- DATP + H2O => DAMP + H+ + Diphosphate in the cytosol. Nucleoside triphosphate pyrophosphorylase (datp) (EC 3.6.1.19), encoded by WP_028448981.1.
- DAMP + H2O => Deoxyadenosine + Phosphate in the cytosol. 5'-nucleotidase (dAMP) (EC 3.1.3.89), encoded by WP_028449351.1.
- Deoxyadenosine + H+ + H2O => Deoxyinosine + Ammonium in the cytosol. Deoxyadenosine deaminase (EC 3.5.4.4), encoded by WP_034619862.1.
- GDP + Reduced thioredoxin => DGDP + H2O + Oxidized thioredoxin in the cytosol. Ribonucleoside-diphosphate reductase (GDP) (EC 1.17.4.1), encoded by WP_028448612.1 or WP_028448993.1 or (WP_028450801.1 and WP_028450804.1).
- ATP + DGMP <=> ADP + DGDP in the cytosol. Deoxyguanylate kinase (dGMP:ATP) (EC 2.7.4.8), encoded by WP_028449536.1.
- ATP + DGDP <=> ADP + DGTP in the cytosol. Nucleoside-diphosphate kinase (ATP:dGDP) (EC 2.7.4.6), encoded by WP_028450725.1.
- DGTP + H2O => DGMP + H+ + Diphosphate in the cytosol. Nucleoside triphosphate pyrophosphorylase (dgtp) (EC 3.6.1.19), encoded by WP_051258756.1.
- DGMP + H2O => Deoxyguanosine + Phosphate in the cytosol. 5'-nucleotidase (dGMP) (EC 3.1.3.89), encoded by WP_028449351.1.
- DGTP + H2O => Deoxyguanosine + Inorganic triphosphate in the cytosol. Nucleoside triphosphate tripolyhydrolase (EC 3.1.5.1), encoded by WP_028450017.1.
- Reduced thioredoxin + UDP => DUDP + H2O + Oxidized thioredoxin in the cytosol. Ribonucleoside-diphosphate reductase (UDP) (EC 1.17.4.1), encoded by WP_028448612.1 or WP_028448993.1 or (WP_028450801.1 and WP_028450804.1).
- ATP + Reduced thioredoxin => DATP + H2O + Oxidized thioredoxin in the cytosol. Ribonucleoside triphosphate reductase  ATP (EC 1.17.4.2), encoded by WP_028449986.1.
- GTP + Reduced thioredoxin => DGTP + H2O + Oxidized thioredoxin in the cytosol. Ribonucleoside triphosphate reductase  GTP (EC 1.17.4.2), encoded by WP_028449986.1.

Genes: WP_034619862.1, WP_028449077.1, WP_028448758.1, WP_051258752.1, WP_028450486.1, WP_034619134.1, WP_028448417.1, WP_028449334.1, WP_084414745.1, WP_028450962.1, WP_028449031.1, WP_028449980.1, WP_028449421.1, WP_028449536.1, WP_028448517.1, WP_028448544.1, WP_028449209.1, WP_028449615.1, WP_028449888.1, WP_028449978.1, WP_028450230.1, WP_028450231.1, WP_028450530.1, WP_028450582.1, WP_028450746.1, WP_034619745.1, WP_051258669.1, WP_051258821.1, WP_051258843.1, WP_051258926.1, WP_028449519.1, WP_028450911.1, WP_028449372.1, WP_028450725.1, WP_028450077.1, WP_028449351.1, WP_028450502.1, WP_028449308.1, WP_051258756.1, WP_028449478.1, WP_028448981.1, WP_028450017.1, WP_028448759.1, WP_028449507.1, WP_028448612.1, WP_028448993.1, WP_028450801.1, WP_028450804.1, WP_028449986.1, WP_028448559.1, WP_028448798.1, WP_034618698.1, WP_028450935.1, WP_028450180.1